Organism: Beta vulgaris subsp. vulgaris
Source: MapMan bin assignment (MapMan store resource 534)

Genes assigned to this bin (3):
- bv5_123610_jppx
- bv5_107480_tgxq
- bv_010810_cqdx

MapMan bin: Cell division > DNA replication > elongation > single-stranded-DNA binding RPA complex > component RPA1
Identifier: 13.1.3.5.1
Parent bin: Cell division > DNA replication > elongation > single-stranded-DNA binding RPA complex
